A KEGG organism pathway
Organism: Shewanella cyperi (Prokaryotes > Bacteria > other Gammaproteobacteria > Shewanella)
Projected from a reference pathway through KEGG orthologs, so not all of it need apply to this organism.
Only part of this genome's gene assignments is listed here.

Reactions:
* Phenylpyruvate <=> L-Phenylalanine. L-Phenylalanine + 2-Oxoglutarate <=> Phenylpyruvate + L-Glutamate (R00694, EC 2.6.1.1, 2.6.1.57, 2.6.1.9). Catalysed by aspartate aminotransferase: JYB88_09010; histidinol-phosphate aminotransferase: JYB88_07855; aromatic-amino-acid transaminase: JYB88_08640.
* Phenylpyruvate => 2-Hydroxyphenylacetate. Phenylpyruvate + Oxygen <=> 2-Hydroxyphenylacetate + CO2 (R01372, EC 1.13.11.27). Catalysed by 4-hydroxyphenylpyruvate dioxygenase: hppD (JYB88_10385).
* L-Phenylalanine => N-Acetyl-L-phenylalanine. Acetyl-CoA + L-Phenylalanine <=> CoA + N-Acetyl-L-phenylalanine (R00693, EC 2.3.1.53). Catalysed by L-phenylalanine/L-methionine N-acetyltransferase: JYB88_03345.
* L-Phenylalanine => L-Tyrosine. Tetrahydrobiopterin + L-Phenylalanine + Oxygen <=> Dihydrobiopterin + L-Tyrosine + H2O (R01795, EC 1.14.16.1). Catalysed by phenylalanine-4-hydroxylase: JYB88_11535.

Name of this pathway: Phenylalanine metabolism - Shewanella cyperi
KEGG pathway scyp00360
Class: Metabolism > Amino acid metabolism
